A KEGG organism pathway
Organism: Mucispirillum schaedleri (Prokaryotes > Bacteria > Deferribacterota > Mucispirillum)
The steps and any description are KEGG's general ones. This genome's genes are matched to them by orthology.

Reaction sequence 1
Step 1: Pantothenate => D-4'-Phosphopantothenate. ATP + Pantothenate <=> ADP + D-4'-Phosphopantothenate (R03018, EC 2.7.1.33). Catalysed by type III pantothenate kinase: coaX (N508_000245).
Step 2: D-4'-Phosphopantothenate => (R)-4'-Phosphopantothenoyl-L-cysteine. CTP + D-4'-Phosphopantothenate + L-Cysteine <=> CMP + Diphosphate + (R)-4'-Phosphopantothenoyl-L-cysteine (R04231, EC 6.3.2.5). Catalysed by phosphopantothenoylcysteine decarboxylase / phosphopantothenate---cysteine ligase: coaBC (N508_000450).
Step 3: (R)-4'-Phosphopantothenoyl-L-cysteine => Pantetheine 4'-phosphate. (R)-4'-Phosphopantothenoyl-L-cysteine <=> Pantetheine 4'-phosphate + CO2 (R03269, EC 4.1.1.36). Catalysed by phosphopantothenoylcysteine decarboxylase / phosphopantothenate---cysteine ligase: coaBC.
Step 4: Pantetheine 4'-phosphate <=> Dephospho-CoA. ATP + Pantetheine 4'-phosphate <=> Diphosphate + Dephospho-CoA (R03035, EC 2.7.7.3). Catalysed by pantetheine-phosphate adenylyltransferase: coaD (N508_000847).
Step 5: Dephospho-CoA => CoA. ATP + Dephospho-CoA <=> ADP + CoA (R00130, EC 2.7.1.24). Catalysed by dephospho-CoA kinase: coaE (N508_001221).

Reaction sequence 2 (genes listed for only part of it)
Step 1: L-Valine <=> 3-Methyl-2-oxobutanoic acid. L-Valine + 2-Oxoglutarate <=> 3-Methyl-2-oxobutanoic acid + L-Glutamate (R01214, EC 2.6.1.42). Catalysed by branched-chain amino acid aminotransferase: ilvE (N508_001586).
Step 2: 3-Methyl-2-oxobutanoic acid => 2-Dehydropantoate. 5,10-Methylenetetrahydrofolate + 3-Methyl-2-oxobutanoic acid + H2O <=> Tetrahydrofolate + 2-Dehydropantoate (R01226, EC 2.1.2.11). Catalysed by 3-methyl-2-oxobutanoate hydroxymethyltransferase: panB (N508_000272).
Step 3: 2-Dehydropantoate <=> (R)-Pantoate. Reaction R02472. No gene is listed for this step.
Step 4: New starting compound: L-Aspartate => beta-Alanine. L-Aspartate <=> beta-Alanine + CO2 (R00489, EC 4.1.1.11). Catalysed by aspartate 1-decarboxylase: panD (N508_000773).
Step 5: (R)-Pantoate + beta-Alanine => Pantothenate. ATP + (R)-Pantoate + beta-Alanine <=> AMP + Diphosphate + Pantothenate (R02473, EC 6.3.2.1). Catalysed by pantoate--beta-alanine ligase: panC (N508_000273).

Further reactions
  3-Aminopropanal => beta-Alanine. 3-Aminopropanal + NAD+ + H2O <=> beta-Alanine + NADH + H+ (R00904, EC 1.2.1.3). Catalysed by aldehyde dehydrogenase (NAD+): aldH1 (N508_000878).
  Pantetheine 4'-phosphate <=> Dephospho-CoA. Dephospho-CoA + H2O <=> Pantetheine 4'-phosphate + AMP (R03036, EC 3.6.1.9). Catalysed by nucleoside triphosphate diphosphatase: mazG (N508_002094).
  CoA + Apo-[acyl-carrier protein] => Acyl-carrier protein + Adenosine 3',5'-bisphosphate. CoA + Apo-[acyl-carrier protein] <=> Adenosine 3',5'-bisphosphate + Acyl-carrier protein (R01625, EC 2.7.8.7). Catalysed by holo-[acyl-carrier protein] synthase: acpS (N508_000177).
  Pyruvate => (S)-2-Acetolactate. (S)-2-Acetolactate + CO2 <=> 2 Pyruvate (R00226, EC 2.2.1.6). Catalysed by acetolactate synthase I/II/III large subunit: ilvI (N508_001493); acetolactate synthase I/III small subunit: ilvH (N508_001492).
  (S)-2-Acetolactate => (R)-2,3-Dihydroxy-3-methylbutanoate. (R)-2,3-Dihydroxy-3-methylbutanoate + NADP+ <=> (S)-2-Acetolactate + NADPH + H+ (R04439, EC 1.1.1.86). Catalysed by ketol-acid reductoisomerase: ilvC (N508_001491).
  (R)-2,3-Dihydroxy-3-methylbutanoate => 3-Methyl-2-oxobutanoic acid. (R)-2,3-Dihydroxy-3-methylbutanoate <=> 3-Methyl-2-oxobutanoic acid + H2O (R04441, EC 4.2.1.9). Catalysed by dihydroxy-acid dehydratase: ilvD (N508_001494).
  3-Ureidopropionate => beta-Alanine. 3-Ureidopropionate + H2O <=> beta-Alanine + CO2 + Ammonia (R00905, EC 3.5.1.6). Catalysed by beta-ureidopropionase / N-carbamoyl-L-amino-acid hydrolase: N508_000575.
  Pantetheine => Pantetheine 4'-phosphate. ATP + Pantetheine <=> ADP + Pantetheine 4'-phosphate (R02971, EC 2.7.1.33). Catalysed by type III pantothenate kinase: coaX.
  N-((R)-Pantothenoyl)-L-cysteine => (R)-4'-Phosphopantothenoyl-L-cysteine. ATP + N-((R)-Pantothenoyl)-L-cysteine <=> ADP + (R)-4'-Phosphopantothenoyl-L-cysteine (R04391, EC 2.7.1.33). Catalysed by type III pantothenate kinase: coaX.

This pathway is Pantothenate and CoA biosynthesis - Mucispirillum schaedleri.
KEGG pathway msch00770
Class: Metabolism > Metabolism of cofactors and vitamins

Modules complete in this genome
  Valine/isoleucine biosynthesis, pyruvate => valine / 2-oxobutanoate => isoleucine (M00019)
  Coenzyme A biosynthesis, pantothenate => CoA (M00120)
